One subsystem of EMBL GEMs Rhodobacter vinaykumarii DSM 18714, a genome-scale metabolic model of Rhodobacter vinaykumarii DSM 18714: 3 reactions and 3 genes.
The model file names no subsystems; reactions are grouped by the subsystem or pathway that their identifiers have in BiGG, VMH, KEGG or MetaCyc, so a group may be only a fragment of its pathway.

reaction | equation | compartment | EC | gene rule | PMID
Pyruvate carboxylase | ATP + Bicarbonate + Pyruvate → ADP + H+ + Oxaloacetate + Phosphate | cytosol | 6.4.1.1 | WP_076362951.1 | -
Pyruvate dehydrogenase (dihydrolipoamide dehydrogenase) reversible | NAD+ + Dihydrolipoamide → H+ + NADH + Lipoamide | cytosol | 1.8.1.4 | WP_076364043.1 | -
Oxoglutarate dehydrogenase (lipoamide) | 2-Oxoglutarate + H+ + Lipoamide ⇌ CO2 + S Succinyldihydrolipoamide | cytosol | 1.2.4.2 | WP_076364051.1 | -

Genes: WP_076364051.1, WP_076362951.1, WP_076364043.1

Subsystem: TCA cycle